Organism: Clostridium ragsdalei P11. Proteins placed by automatic annotation (unreviewed entries).

Sub-pathway: FMN from riboflavin (ATP route)
Step 1 of 1: riboflavin kinase (EC 2.7.1.26); FAD synthase (EC 2.7.7.2). Genes: ribF (CLRAG_10600, A0A1A6AXE6)
  riboflavin + ATP = FMN + ADP + H(+) [RHEA:14357]
  FMN + ATP + H(+) = FAD + diphosphate [RHEA:17237]

Pathway: FMN biosynthesis (cofactor biosynthesis) in Clostridium ragsdalei P11.
